A KEGG organism pathway
Organism: Thauera sp. GDN1 (Prokaryotes > Bacteria > Betaproteobacteria > Thauera)
The steps and any description are KEGG's general ones. This genome's genes are matched to them by orthology.
Only part of this genome's gene assignments is listed here.

Genes
* ligA_2 (CKCBHOJB_02019): DNA ligase [K01972; EC 6.5.1.2]
* dnaB (CKCBHOJB_00533): Replicative DNA helicase [K02314; EC 5.6.2.3]
* dnaG (CKCBHOJB_02949): DNA primase [K02316; EC 2.7.7.101]
* polA (CKCBHOJB_03423): DNA polymerase I [K02335; EC 2.7.7.7]
* dnaE (CKCBHOJB_01179): DNA polymerase III subunit alpha [K02337; EC 2.7.7.7]
* dnaN (CKCBHOJB_00002): Beta sliding clamp [K02338; EC 2.7.7.7]
* holC (CKCBHOJB_02517): DNA polymerase III subunit chi [K02339; EC 2.7.7.7]
* holA (CKCBHOJB_02938): DNA polymerase III subunit delta [K02340; EC 2.7.7.7]
* holB (CKCBHOJB_01787): DNA polymerase III subunit delta' [K02341; EC 2.7.7.7]
* cho_1 (CKCBHOJB_00188): Excinuclease cho [K02342; EC 2.7.7.7]
* polC_1 (CKCBHOJB_00298): DNA polymerase III PolC-type [K02342; EC 2.7.7.7]
* polC_2 (CKCBHOJB_01980): DNA polymerase III PolC-type [K02342; EC 2.7.7.7]
* dnaQ (CKCBHOJB_01995): DNA polymerase III subunit epsilon [K02342; EC 2.7.7.7]
* CKCBHOJB_02143: hypothetical protein [K02342; EC 2.7.7.7]
* polC_3 (CKCBHOJB_02196): DNA polymerase III PolC-type [K02342; EC 2.7.7.7]
* cho_2 (CKCBHOJB_03534): Excinuclease cho [K02342; EC 2.7.7.7]
* dnaX (CKCBHOJB_01016): DNA polymerase III subunit tau [K02343; EC 2.7.7.7]
* rnhA (CKCBHOJB_01994): Ribonuclease HI [K03469; EC 3.1.26.4]
* rnhB (CKCBHOJB_02040): Ribonuclease HII [K03470; EC 3.1.26.4]

This pathway is DNA replication - Thauera sp. GDN1.
KEGG pathway thag03030
Class: Genetic Information Processing > Replication and repair

A complex network of interacting proteins and enzymes is required for DNA replication. Generally, DNA replication follows a multistep enzymatic pathway. At the DNA replication fork, a DNA helicase (DnaB or MCM complex) precedes the DNA synthetic machinery and unwinds the duplex parental DNA in cooperation with the SSB or RPA. On the leading strand, replication occurs continuously in a 5 to 3 direction, whereas on the lagging strand, DNA replication occurs discontinuously by synthesis and joining of short Okazaki fragments. In prokaryotes, the leading strand replication apparatus consists of a DNA polymerase (pol III core), a sliding clamp (beta), and a clamp loader (gamma delta complex). The DNA primase (DnaG) is needed to form RNA primers. Normally, during replication of the lagging-strand DNA template, an RNA primer is removed either by an RNase H or by the 5 to 3 exonuclease activity of DNA pol I, and the DNA ligase joins the Okazaki fragments. In eukaryotes, three DNA polymerases (alpha, delta, and epsilon) have been identified. DNA primase forms a permanent complex with DNA polymerase alpha. PCNA and RFC function as a clamp and a clamp loader. FEN 1 and RNase H1 remove the RNA from the Okazaki fragments and DNA ligase I joins the DNA.
